Alanine and Aspartate Metabolism in Mycobacterium obuense DSM 44075
Subsystem of EMBL GEMs Mycobacterium obuense DSM 44075, a genome-scale metabolic model of Mycobacterium obuense DSM 44075. It holds 7 reactions and 12 genes.
The model file names no subsystems; reactions are grouped by the subsystem or pathway that their identifiers have in BiGG, VMH, KEGG or MetaCyc, so a group may be only a fragment of its pathway.

1. Alanine racemase, EC 5.1.1.1
   L-Alanine <-> D-Alanine  (cytosol)
   Genes: WP_048424664.1

2. L-alanine transaminase, EC 2.6.1.2
   2-Oxoglutarate + L-Alanine <-> L-Glutamate + Pyruvate  (cytosol)
   Genes: WP_048421952.1

3. Aspartate transaminase, EC 2.6.1.1
   2-Oxoglutarate + L-Aspartate <-> L-Glutamate + Oxaloacetate  (cytosol)
   Genes: WP_048421860.1 or WP_048424464.1 or WP_048425077.1 or WP_048425272.1

4. L-asparaginase, EC 3.5.1.38
   L-Asparagine + H2O -> L-Aspartate + Ammonium  (cytosol)
   Genes: WP_048422114.1

5. Asparagine synthase (glutamine-hydrolysing), EC 6.3.5.4
   L-Aspartate + ATP + L-Glutamine + H2O -> AMP + L-Asparagine + L-Glutamate + H+ + Diphosphate  (cytosol)
   Genes: WP_048424073.1 or WP_048425349.1

6. L-aspartate oxidase, EC 1.4.3.2
   L-Aspartate + H2O + O2 -> Hydrogen peroxide + Ammonium + Oxaloacetate  (cytosol)
   Genes: WP_048421790.1 or WP_048422097.1

7. L-aspartase, EC 4.3.1.1
   L-Aspartate -> Fumarate + Ammonium  (cytosol)
   Genes: WP_046363535.1

Genes: WP_048424664.1, WP_048421952.1, WP_048422114.1, WP_048424073.1, WP_048425349.1, WP_048421790.1, WP_048422097.1, WP_046363535.1, WP_048421860.1, WP_048424464.1, WP_048425077.1, WP_048425272.1